Glycogen biosynthesis in Lentinus tigrinus ALCF2SS1-6

Class: Glycan biosynthesis. Proteins placed by automatic annotation (unreviewed entries).

Member: glycogen(starch) synthase (EC 2.4.1.11). Genes: L227DRAFT_613057 (A0A5C2SAF8)
  [(1->4)-alpha-D-glucosyl](n) + UDP-alpha-D-glucose = [(1->4)-alpha-D-glucosyl](n+1) + UDP + H(+) [RHEA:18549]
Other members. Genes: L227DRAFT_569198 (A0A5C2T4H4)
